Xylogalacturonan biosynthesis

Organism: Triticum dicoccoides
Source: Plant Reactome R-TDI-5655010; GO: xylogalacturonan metabolic process (GO:0010398)

Inferred computationally, by protein orthology, from the curated rice pathway; names of forms and residue numbers follow that pathway's proteins.

Part of: Carbohydrate metabolism

Steps:

Step 1. homogalacturonan + UDP-xyl => xylogalacturonan + UDP
Reaction: homogalacturonan + UDP-Xyl => xylogalacturonan + UDP
Compartment: Golgi lumen
Catalyst: Homologues of XGD like (LOC_Os07g09050), UDP-xylosyltransferase activity
Where:
  UDP-Xyl = UDP-alpha-D-xylose(2-)
  Homologues of XGD like (LOC_Os07g09050) = any of TRIDC5BG006120, TRIDC5AG005630

Members (2): TRIDC5AG005630, TRIDC5BG006120